Dca26497 targets
Dianthus caryophyllus, PlantRegMap

Method: promoter scan with the factor's binding motif, no further support

Genes with the motif in their promoter (488):
Dca21093, Dca51173, Dca1518, Dca3482, Dca7272, Dca59888, Dca27001, Dca29751, Dca54920, Dca46640, Dca51542, Dca8749, Dca50168, Dca51925, Dca5926, Dca13101, Dca28206, Dca6456, Dca7751, Dca58913, Dca24919, Dca53424, Dca36586, Dca9363, Dca24653,
Dca447, Dca26146, Dca47029, Dca9743, Dca21478, Dca8763, Dca9054, Dca17885, Dca11221, Dca4332, Dca31526, Dca55591, Dca19663, Dca50408, Dca13421, Dca1652, Dca55825, Dca30905, Dca25023, Dca15130, Dca6405, Dca34070, Dca53419, Dca27607, Dca42422,
Dca55049, Dca18032, Dca61607, Dca26556, Dca30249, Dca19809, Dca1266, Dca25221, Dca6907, Dca36662, Dca52389, Dca39107, Dca24574, Dca9744, Dca11502, Dca9439, Dca6076, Dca7716, Dca4314, Dca9037, Dca12858, Dca34907, Dca56134, Dca44885, Dca58486,
Dca39704, Dca44347, Dca9416, Dca60965, Dca12543, Dca23069, Dca59919, Dca52597, Dca30072, Dca55355, Dca5781, Dca43454, Dca15146, Dca8438, Dca13603, Dca42520, Dca39213, Dca12488, Dca50295, Dca9927, Dca57483, Dca28088, Dca5460, Dca15312, Dca3235,
Dca42521, Dca13308, Dca19158, Dca46841, Dca56970, Dca60959, Dca39162, Dca18205, Dca24897, Dca14340, Dca51976, Dca7028, Dca40555, Dca25141, Dca12782, Dca14094, Dca37438, Dca45585, Dca3484, Dca53564, Dca9395, Dca28028, Dca59976, Dca19162, Dca9026,
Dca44707, Dca43289, Dca57923, Dca17139, Dca39067, Dca32129, Dca5714, Dca14223, Dca28157, Dca31814, Dca30428, Dca62495, Dca33002, Dca26639, Dca62544, Dca27546, Dca56262, Dca45891, Dca24299, Dca35979, Dca45598, Dca36041, Dca56906, Dca48115, Dca46995,
Dca43781, Dca54355, Dca16207, Dca47877, Dca38679, Dca39328, Dca14522, Dca17331, Dca27606, Dca5655, Dca37879, Dca17964, Dca61182, Dca57443, Dca51549, Dca15446, Dca29827, Dca7358, Dca58141, Dca58596, Dca52714, Dca47859, Dca6406, Dca22409, Dca8892,
Dca21896, Dca56679, Dca38211, Dca22811, Dca13599, Dca59134, Dca28325, Dca12631, Dca19078, Dca18655, Dca15575, Dca31447, Dca36250, Dca41929, Dca4232, Dca39194, Dca33755, Dca9847, Dca9417, Dca16147, Dca30553, Dca23977, Dca30613, Dca41289, Dca36234,
Dca2885, Dca488, Dca40120, Dca20716, Dca60992, Dca38072, Dca10742, Dca6128, Dca42426, Dca22031, Dca47695, Dca2889, Dca53704, Dca58235, Dca52510, Dca55214, Dca40776, Dca45449, Dca56861, Dca20906, Dca30117, Dca31986, Dca56246, Dca28583, Dca47910,
Dca13132, Dca10421, Dca27326, Dca9560, Dca56957, Dca26655, Dca1478, Dca37765, Dca54717, Dca61049, Dca14016, Dca49350, Dca19793, Dca15754, Dca30614, Dca39866, Dca46857, Dca25140, Dca1913, Dca12414, Dca59547, Dca42191, Dca47872, Dca19642, Dca1439,
Dca31811, Dca5277, Dca17948, Dca46734, Dca22155, Dca9188, Dca52932, Dca1899, Dca41528, Dca23562, Dca49455, Dca53666, Dca43582, Dca10821, Dca45211, Dca10131, Dca37443, Dca52737, Dca24301, Dca16497, Dca20273, Dca18732, Dca16244, Dca36256, Dca22609,
Dca33710, Dca33283, Dca10170, Dca16938, Dca59646, Dca1775, Dca4229, Dca8245, Dca17887, Dca49420, Dca35060, Dca23144, Dca49469, Dca53635, Dca60130, Dca38832, Dca15872, Dca21309, Dca57203, Dca10718, Dca62369, Dca37594, Dca36402, Dca55116, Dca51915,
Dca43486, Dca24292, Dca38756, Dca41536, Dca48886, Dca45568, Dca15837, Dca58464, Dca8891, Dca4010, Dca13450, Dca12257, Dca51120, Dca2199, Dca38660, Dca1527, Dca38024, Dca42749, Dca9343, Dca10045, Dca13617, Dca7732, Dca58152, Dca49900, Dca6179,
Dca54174, Dca12654, Dca55369, Dca34415, Dca59744, Dca37041, Dca59985, Dca29332, Dca24654, Dca25409, Dca7107, Dca9143, Dca45003, Dca61226, Dca62322, Dca31588, Dca52694, Dca45708, Dca34935, Dca2997, Dca7780, Dca50572, Dca46263, Dca17029, Dca24937,
Dca13358, Dca38425, Dca6670, Dca14708, Dca15017, Dca19116, Dca18428, Dca57061, Dca56862, Dca10049, Dca33819, Dca55438, Dca41484, Dca11866, Dca30419, Dca12390, Dca55077, Dca14958, Dca44506, Dca48863, Dca58022, Dca13506, Dca55787, Dca21303, Dca14638,
Dca26207, Dca39193, Dca25882, Dca28649, Dca10865, Dca51099, Dca51417, Dca25800, Dca26095, Dca19155, Dca25390, Dca1933, Dca33360, Dca47735, Dca17625, Dca26004, Dca23248, Dca5361, Dca36238, Dca50411, Dca23601, Dca23878, Dca21537, Dca6615, Dca8300,
Dca5772, Dca24598, Dca27483, Dca36179, Dca23703, Dca43157, Dca12415, Dca40207, Dca12509, Dca22172, Dca38170, Dca38980, Dca15981, Dca47500, Dca30368, Dca19207, Dca24777, Dca1700, Dca48439, Dca21564, Dca47933, Dca57799, Dca11834, Dca23864, Dca34465,
Dca41001, Dca62169, Dca3852, Dca42053, Dca51912, Dca18744, Dca15005, Dca17246, Dca48991, Dca18626, Dca15569, Dca32415, Dca16112, Dca60469, Dca57479, Dca36522, Dca47986, Dca49665, Dca55578, Dca55305, Dca39444, Dca28665, Dca38596, Dca60914, Dca11865,
Dca15445, Dca41742, Dca47785, Dca9272, Dca15818, Dca21396, Dca32436, Dca46128, Dca37538, Dca10005, Dca35741, Dca55370, Dca36259, Dca46661, Dca19499, Dca822, Dca58870, Dca57005, Dca8189, Dca18342, Dca22895, Dca25683, Dca10650, Dca26340, Dca19054,
Dca30995, Dca48040, Dca57152, Dca7860, Dca54935, Dca3134, Dca37793, Dca41290, Dca6561, Dca45306, Dca41107, Dca41341, Dca21543
